Organism: Arcanobacterium bovis. Proteins placed by automatic annotation (unreviewed entries).

Member: ribonucleoside-diphosphate reductase (EC 1.17.4.1). Genes: nrdE (EZJ44_07125, A0A4Q9UZB8), nrdF (EZJ44_07130, A0A4Q9V104)
  a 2'-deoxyribonucleoside 5'-diphosphate + [thioredoxin]-disulfide + H2O = a ribonucleoside 5'-diphosphate + [thioredoxin]-dithiol [RHEA:23252]

Pathway: DNA replication (genetic information processing) in Arcanobacterium bovis.
